A KEGG organism pathway
Organism: Corynebacterium zhongnanshanii (Prokaryotes > Bacteria > Actinomycetota > Corynebacterium)
Genes are placed on KEGG's reference pathway by orthology. The organism may not use every step.

Reaction sequence 1
Step 1: IMP => Xanthosine 5'-phosphate. IMP + NAD+ + H2O <=> Xanthosine 5'-phosphate + NADH + H+ (R01130, EC 1.1.1.205). Catalysed by IMP dehydrogenase: IAU67_07785, guaB (IAU67_07790).
Step 2: Xanthosine 5'-phosphate => GMP. ATP + Xanthosine 5'-phosphate + Ammonia <=> AMP + Diphosphate + GMP (R01230, EC 6.3.5.2). Catalysed by GMP synthase (glutamine-hydrolysing): IAU67_04435, guaA (IAU67_07780). Alternatively: ATP + Xanthosine 5'-phosphate + L-Glutamine + H2O <=> AMP + Diphosphate + GMP + L-Glutamate (R01231, EC 6.3.5.2). Catalysed by GMP synthase (glutamine-hydrolysing): IAU67_04435, guaA.
Step 3: GMP <=> GDP. ATP + GMP <=> ADP + GDP (R00332, EC 2.7.4.8). Catalysed by guanylate kinase: gmk (IAU67_04640).
Step 4: GDP <=> GTP. ATP + GDP <=> ADP + GTP (R00330, EC 2.7.4.6). Catalysed by nucleoside-diphosphate kinase: ndk (IAU67_02665).

Reaction sequence 2
Step 1: IMP => N6-(1,2-Dicarboxyethyl)-AMP. GTP + IMP + L-Aspartate <=> GDP + Orthophosphate + N6-(1,2-Dicarboxyethyl)-AMP (R01135, EC 6.3.4.4). Catalysed by adenylosuccinate synthase: IAU67_01190.
Step 2: N6-(1,2-Dicarboxyethyl)-AMP => AMP. N6-(1,2-Dicarboxyethyl)-AMP <=> Fumarate + AMP (R01083, EC 4.3.2.2). Catalysed by adenylosuccinate lyase: IAU67_01775.
Step 3: AMP <=> ADP. ATP + AMP <=> 2 ADP (R00127, EC 2.7.4.3). Catalysed by adenylate kinase: IAU67_08000.
Step 4: ADP <=> ATP. ATP + NDP <=> ADP + Nucleoside triphosphate (R00331, EC 2.7.4.6). Catalysed by nucleoside-diphosphate kinase: ndk.

Reaction sequence 3
Step 1: ADP => dADP. dADP + Thioredoxin disulfide + H2O <=> Thioredoxin + ADP (R02017, EC 1.17.4.1). Catalysed by ribonucleoside-diphosphate reductase alpha chain: nrdE (IAU67_02355); ribonucleoside-diphosphate reductase beta chain: nrdF (IAU67_02365).
Step 2: dADP <=> dATP. ATP + dADP <=> ADP + dATP (R01137, EC 2.7.4.6). Catalysed by nucleoside-diphosphate kinase: ndk.
Step 3: New starting compound: GDP => dGDP. dGDP + Thioredoxin disulfide + H2O <=> GDP + Thioredoxin (R02019, EC 1.17.4.1). Catalysed by ribonucleoside-diphosphate reductase alpha chain: nrdE; ribonucleoside-diphosphate reductase beta chain: nrdF.
Step 4: dGDP <=> dGTP. ATP + dGDP <=> ADP + dGTP (R01857, EC 2.7.4.6). Catalysed by nucleoside-diphosphate kinase: ndk.
Step 5: New starting compound: CDP => dCDP. dCDP + Thioredoxin disulfide + H2O <=> Thioredoxin + CDP (R02024, EC 1.17.4.1). Catalysed by ribonucleoside-diphosphate reductase alpha chain: nrdE; ribonucleoside-diphosphate reductase beta chain: nrdF.
Step 6: dCDP => dCTP. ATP + dCDP <=> ADP + dCTP (R02326, EC 2.7.4.6). Catalysed by nucleoside-diphosphate kinase: ndk.
Step 7: New starting compound: UDP => dUDP. dUDP + Thioredoxin disulfide + H2O <=> Thioredoxin + UDP (R02018, EC 1.17.4.1). Catalysed by ribonucleoside-diphosphate reductase alpha chain: nrdE; ribonucleoside-diphosphate reductase beta chain: nrdF.
Step 8: dUDP => dUTP. ATP + dUDP <=> ADP + dUTP (R02331, EC 2.7.4.6). Catalysed by nucleoside-diphosphate kinase: ndk.

Reaction sequence 4
Step 1: 5-Phospho-alpha-D-ribose 1-diphosphate + L-Glutamine => 5-Phosphoribosylamine. 5-Phosphoribosylamine + Diphosphate + L-Glutamate <=> L-Glutamine + 5-Phospho-alpha-D-ribose 1-diphosphate + H2O (R01072, EC 2.4.2.14). Catalysed by amidophosphoribosyltransferase: IAU67_01820.
Step 2: 5-Phosphoribosylamine => 5'-Phosphoribosylglycinamide. ATP + 5-Phosphoribosylamine + Glycine <=> ADP + Orthophosphate + 5'-Phosphoribosylglycinamide (R04144, EC 6.3.4.13). Catalysed by phosphoribosylamine---glycine ligase: purD (IAU67_01760).
Step 3: 5'-Phosphoribosylglycinamide => 5'-Phosphoribosyl-N-formylglycinamide. 10-Formyltetrahydrofolate + 5'-Phosphoribosylglycinamide <=> Tetrahydrofolate + 5'-Phosphoribosyl-N-formylglycinamide (R04325, EC 2.1.2.2). Catalysed by phosphoribosylglycinamide formyltransferase 1: IAU67_07175. Alternatively: Formate + ATP + 5'-Phosphoribosylglycinamide <=> ADP + Orthophosphate + 5'-Phosphoribosyl-N-formylglycinamide (R06974, EC 6.3.1.21). Catalysed by phosphoribosylglycinamide formyltransferase 2: purT (IAU67_01245).
Step 4: 5'-Phosphoribosyl-N-formylglycinamide => 2-(Formamido)-N1-(5'-phosphoribosyl)acetamidine. ATP + 5'-Phosphoribosyl-N-formylglycinamide + L-Glutamine + H2O <=> ADP + Orthophosphate + 2-(Formamido)-N1-(5'-phosphoribosyl)acetamidine + L-Glutamate (R04463, EC 6.3.5.3). Catalysed by phosphoribosylformylglycinamidine synthase subunit PurS: purS (IAU67_01795); phosphoribosylformylglycinamidine synthase subunit PurQ / glutaminase: purQ (IAU67_01800).
Step 5: 2-(Formamido)-N1-(5'-phosphoribosyl)acetamidine => Aminoimidazole ribotide. ATP + 2-(Formamido)-N1-(5'-phosphoribosyl)acetamidine <=> ADP + Orthophosphate + Aminoimidazole ribotide (R04208, EC 6.3.3.1). Catalysed by phosphoribosylformylglycinamidine cyclo-ligase: IAU67_01825.
Step 6: Aminoimidazole ribotide => 5-Carboxyamino-1-(5-phospho-D-ribosyl)imidazole. ATP + Aminoimidazole ribotide + HCO3- <=> ADP + Orthophosphate + 5-Carboxyamino-1-(5-phospho-D-ribosyl)imidazole (R07404, EC 6.3.4.18). Catalysed by 5-(carboxyamino)imidazole ribonucleotide synthase: IAU67_07535.
Step 7: 5-Carboxyamino-1-(5-phospho-D-ribosyl)imidazole <=> 1-(5-Phospho-D-ribosyl)-5-amino-4-imidazolecarboxylate (R07405, EC 5.4.99.18). Catalysed by 5-(carboxyamino)imidazole ribonucleotide mutase: purE (IAU67_07530).
Step 8: 1-(5-Phospho-D-ribosyl)-5-amino-4-imidazolecarboxylate <=> 1-(5'-Phosphoribosyl)-5-amino-4-(N-succinocarboxamide)-imidazole. ATP + 1-(5-Phospho-D-ribosyl)-5-amino-4-imidazolecarboxylate + L-Aspartate <=> ADP + Orthophosphate + 1-(5'-Phosphoribosyl)-5-amino-4-(N-succinocarboxamide)-imidazole (R04591, EC 6.3.2.6). Catalysed by phosphoribosylaminoimidazole-succinocarboxamide synthase: IAU67_01780.
Step 9: 1-(5'-Phosphoribosyl)-5-amino-4-(N-succinocarboxamide)-imidazole <=> 1-(5'-Phosphoribosyl)-5-amino-4-imidazolecarboxamide. 1-(5'-Phosphoribosyl)-5-amino-4-(N-succinocarboxamide)-imidazole <=> Fumarate + 1-(5'-Phosphoribosyl)-5-amino-4-imidazolecarboxamide (R04559, EC 4.3.2.2). Catalysed by adenylosuccinate lyase: IAU67_01775.
Step 10: 1-(5'-Phosphoribosyl)-5-amino-4-imidazolecarboxamide => 1-(5'-Phosphoribosyl)-5-formamido-4-imidazolecarboxamide. 10-Formyltetrahydrofolate + 1-(5'-Phosphoribosyl)-5-amino-4-imidazolecarboxamide <=> Tetrahydrofolate + 1-(5'-Phosphoribosyl)-5-formamido-4-imidazolecarboxamide (R04560, EC 2.1.2.3). Catalysed by phosphoribosylaminoimidazolecarboxamide formyltransferase / IMP cyclohydrolase: purH (IAU67_07170).
Step 11: 1-(5'-Phosphoribosyl)-5-formamido-4-imidazolecarboxamide <=> IMP. IMP + H2O <=> 1-(5'-Phosphoribosyl)-5-formamido-4-imidazolecarboxamide (R01127, EC 3.5.4.10). Catalysed by phosphoribosylaminoimidazolecarboxamide formyltransferase / IMP cyclohydrolase: purH.

Further reactions
  Adenosine => Inosine. Adenosine + H2O <=> Inosine + Ammonia (R01560, EC 3.5.4.4). Catalysed by adenosine deaminase: IAU67_07660; purine-nucleoside/S-methyl-5'-thioadenosine phosphorylase / adenosine deaminase: pgeF (IAU67_03415).
  Inosine <=> Hypoxanthine. Inosine + Orthophosphate <=> Hypoxanthine + alpha-D-Ribose 1-phosphate (R01863, EC 2.4.2.1). Catalysed by purine-nucleoside phosphorylase: IAU67_07595; purine-nucleoside/S-methyl-5'-thioadenosine phosphorylase / adenosine deaminase: pgeF.
  Guanosine <=> Guanine. Guanosine + Orthophosphate <=> Guanine + alpha-D-Ribose 1-phosphate (R02147, EC 2.4.2.1). Catalysed by purine-nucleoside phosphorylase: IAU67_07595; purine-nucleoside/S-methyl-5'-thioadenosine phosphorylase / adenosine deaminase: pgeF.
  D-Ribose 5-phosphate => 5-Phospho-alpha-D-ribose 1-diphosphate. ATP + D-Ribose 5-phosphate <=> AMP + 5-Phospho-alpha-D-ribose 1-diphosphate (R01049, EC 2.7.6.1). Catalysed by ribose-phosphate pyrophosphokinase: IAU67_06745.
  1-(5'-Phosphoribosyl)-5-amino-4-imidazolecarboxamide <=> 5-Amino-4-imidazolecarboxyamide. 1-(5'-Phosphoribosyl)-5-amino-4-imidazolecarboxamide + Diphosphate <=> 5-Amino-4-imidazolecarboxyamide + 5-Phospho-alpha-D-ribose 1-diphosphate (R04378, EC 2.4.2.7). Catalysed by adenine phosphoribosyltransferase: IAU67_04780.
  Hypoxanthine => IMP. IMP + Diphosphate <=> Hypoxanthine + 5-Phospho-alpha-D-ribose 1-diphosphate (R01132, EC 2.4.2.8). Catalysed by hypoxanthine phosphoribosyltransferase: hpt (IAU67_01445).
  Adenine <=> Deoxyadenosine. Deoxyadenosine + Orthophosphate <=> Adenine + 2-Deoxy-D-ribose 1-phosphate (R02557, EC 2.4.2.1). Catalysed by purine-nucleoside phosphorylase: IAU67_07595.
  dAMP <=> dADP. ATP + dAMP <=> ADP + dADP (R01547, EC 2.7.4.3). Catalysed by adenylate kinase: IAU67_08000.
  Deoxyadenosine => Deoxyinosine. Deoxyadenosine + H2O <=> Deoxyinosine + Ammonia (R02556, EC 3.5.4.4). Catalysed by adenosine deaminase: IAU67_07660.
  Deoxyinosine <=> Hypoxanthine. Deoxyinosine + Orthophosphate <=> Hypoxanthine + 2-Deoxy-D-ribose 1-phosphate (R02748, EC 2.4.2.1). Catalysed by purine-nucleoside phosphorylase: IAU67_07595.
  AMP <=> Adenine. AMP + Diphosphate <=> Adenine + 5-Phospho-alpha-D-ribose 1-diphosphate (R00190, EC 2.4.2.7). Catalysed by adenine phosphoribosyltransferase: IAU67_04780.
  Inosine => Hypoxanthine. Inosine + H2O <=> Hypoxanthine + D-Ribose (R01770, EC 3.2.2.1, 3.2.2.2). Catalysed by purine nucleosidase: IAU67_01200; inosine/uridine nucleosidase: IAU67_09750.
  Adenosine => Adenine. Adenosine + H2O <=> Adenine + D-Ribose (R01245, EC 3.2.2.1). Catalysed by purine nucleosidase: IAU67_01200.
  Adenosine <=> Adenine. Adenosine + Orthophosphate <=> Adenine + alpha-D-Ribose 1-phosphate (R01561, EC 2.4.2.1). Catalysed by purine-nucleoside phosphorylase: IAU67_07595; purine-nucleoside/S-methyl-5'-thioadenosine phosphorylase / adenosine deaminase: pgeF.
  Xanthine => Xanthosine 5'-phosphate. Xanthosine 5'-phosphate + Diphosphate <=> Xanthine + 5-Phospho-alpha-D-ribose 1-diphosphate (R02142, EC 2.4.2.8). Catalysed by hypoxanthine phosphoribosyltransferase: hpt.
  Xanthosine => Xanthine. Xanthosine + H2O <=> Xanthine + D-Ribose (R02143, EC 3.2.2.1). Catalysed by purine nucleosidase: IAU67_01200.
  Xanthosine <=> Xanthine. Xanthosine + Orthophosphate <=> Xanthine + alpha-D-Ribose 1-phosphate (R02297, EC 2.4.2.1). Catalysed by purine-nucleoside phosphorylase: IAU67_07595.
  Urea => HCO3- + Ammonia. Urea + 2 H2O <=> HCO3- + 2 Ammonia (R13420, EC 3.5.1.5). Catalysed by urease subunit alpha: ureC (IAU67_09045); urease subunit beta: IAU67_09050; urease subunit gamma: IAU67_09060.
  ADP => P1,P4-Bis(5'-adenosyl)tetraphosphate. ADP + ATP <=> Orthophosphate + P1,P4-Bis(5'-adenosyl)tetraphosphate (R00126, EC 2.7.7.53). Catalysed by ATP adenylyltransferase: IAU67_04850.
  ATP => 3',5'-Cyclic AMP. ATP <=> 3',5'-Cyclic AMP + Diphosphate (R00089, EC 4.6.1.1). Catalysed by adenylate cyclase: IAU67_09265.
  Guanosine => Guanine. Guanosine + H2O <=> Guanine + D-Ribose (R01677, EC 3.2.2.1). Catalysed by purine nucleosidase: IAU67_01200.
  Guanine => GMP. GMP + Diphosphate <=> Guanine + 5-Phospho-alpha-D-ribose 1-diphosphate (R01229, EC 2.4.2.8). Catalysed by hypoxanthine phosphoribosyltransferase: hpt.
  dGTP => dGMP. dGTP + H2O <=> dGMP + Diphosphate (R01855, EC 3.6.1.-). Catalysed by XTP/dITP diphosphohydrolase: IAU67_02430.
  dGMP <=> dGDP. ATP + dGMP <=> ADP + dGDP (R02090, EC 2.7.4.8). Catalysed by guanylate kinase: gmk.
  N6-Succino-2-amino-2'-deoxyadenylate => dZMP. N6-Succino-2-amino-2'-deoxyadenylate <=> dZMP + Fumarate (R12851, EC 4.3.2.2). Catalysed by adenylosuccinate lyase: IAU67_01775.
  dZMP => dZDP. dZMP + ATP <=> dZDP + ADP (R12852, EC 2.7.4.8). Catalysed by guanylate kinase: gmk.
  dZDP => dZTP. dZDP + ATP <=> dZTP + ADP (R12853, EC 2.7.4.6). Catalysed by nucleoside-diphosphate kinase: ndk.
  Deoxyguanosine <=> Guanine. Deoxyguanosine + Orthophosphate <=> Guanine + 2-Deoxy-D-ribose 1-phosphate (R01969, EC 2.4.2.1). Catalysed by purine-nucleoside phosphorylase: IAU67_07595.
  dGTP => Deoxyguanosine. dGTP + H2O <=> Deoxyguanosine + Triphosphate (R01856, EC 3.1.5.1). Catalysed by dGTPase: IAU67_02935.
  GTP => Guanosine 3'-diphosphate 5'-triphosphate. ATP + GTP <=> AMP + Guanosine 3'-diphosphate 5'-triphosphate (R00429, EC 2.7.6.5). Catalysed by GTP diphosphokinase / guanosine-3',5'-bis(diphosphate) 3'-diphosphatase: IAU67_04775.
  Guanosine 3'-diphosphate 5'-triphosphate <=> Guanosine 3',5'-bis(diphosphate). Guanosine 3'-diphosphate 5'-triphosphate + H2O <=> Guanosine 3',5'-bis(diphosphate) + Orthophosphate (R03409, EC 3.6.1.11, 3.6.1.40). Catalysed by exopolyphosphatase / guanosine-5'-triphosphate,3'-diphosphate pyrophosphatase: IAU67_06670, IAU67_08900.
  Guanosine 3',5'-bis(diphosphate) <=> GDP. Guanosine 3',5'-bis(diphosphate) + H2O <=> GDP + Diphosphate (R00336, EC 3.1.7.2). Catalysed by GTP diphosphokinase / guanosine-3',5'-bis(diphosphate) 3'-diphosphatase: IAU67_04775.
  GTP => 3',5'-Cyclic GMP. GTP <=> 3',5'-Cyclic GMP + Diphosphate (R00434, EC 4.6.1.1). Catalysed by adenylate cyclase: IAU67_09265.
  IDP <=> ITP. ATP + IDP <=> ADP + ITP (R00722, EC 2.7.4.6). Catalysed by nucleoside-diphosphate kinase: ndk.
  ITP => IMP. ITP + H2O <=> IMP + Diphosphate (R00720, EC 3.6.1.66). Catalysed by XTP/dITP diphosphohydrolase: IAU67_02430.
  XTP => Xanthosine 5'-phosphate. XTP + H2O <=> Xanthosine 5'-phosphate + Diphosphate (R02720, EC 3.6.1.66). Catalysed by XTP/dITP diphosphohydrolase: IAU67_02430.
  dIDP <=> dITP. ATP + dIDP <=> ADP + dITP (R03530, EC 2.7.4.6). Catalysed by nucleoside-diphosphate kinase: ndk.
  dITP => 2'-Deoxyinosine 5'-phosphate. dITP + H2O <=> 2'-Deoxyinosine 5'-phosphate + Diphosphate (R03531, EC 3.6.1.66). Catalysed by XTP/dITP diphosphohydrolase: IAU67_02430.
  Sulfate => Adenylyl sulfate. ATP + Sulfate <=> Diphosphate + Adenylyl sulfate (R00529, EC 2.7.7.4). Catalysed by sulfate adenylyltransferase subunit 1: IAU67_01300; sulfate adenylyltransferase subunit 2: IAU67_01295.
  Adenylyl sulfate => P1,P4-Bis(5'-adenosyl)tetraphosphate. Adenylyl sulfate + ATP <=> Sulfate + P1,P4-Bis(5'-adenosyl)tetraphosphate (R01618, EC 2.7.7.53). Catalysed by ATP adenylyltransferase: IAU67_04850.

The pathway described above: Purine metabolism - Corynebacterium zhongnanshanii
KEGG pathway czo00230
Class: Metabolism > Nucleotide metabolism

Modules complete in this genome
  Adenine ribonucleotide biosynthesis, IMP => ADP,ATP (M00049)
  Guanine ribonucleotide biosynthesis, IMP => GDP,GTP (M00050)
  Deoxyribonucleotide biosynthesis, ADP/GDP/CDP/UDP => dATP/dGTP/dCTP/dUTP (M00053)
  PRPP biosynthesis, ribose-5P => PRPP (M00005)
